Organism: Glaciimonas soli. Proteins placed by automatic annotation (unreviewed entries).

Sub-pathway: FAD from FMN
Step 1 of 1: FAD synthase (EC 2.7.7.2); riboflavin kinase (EC 2.7.1.26). Genes: GEV47_13765 (A0A843YWZ6)
  FMN + ATP + H(+) = FAD + diphosphate [RHEA:17237]
  riboflavin + ATP = FMN + ADP + H(+) [RHEA:14357]

Pathway: FAD biosynthesis (cofactor biosynthesis) in Glaciimonas soli.
